# Cellular respiration > tricarboxylic acid cycle > 2-oxoglutarate dehydrogenase complex > component E1

Organism: Triticum dicoccoides
Source: MapMan bin assignment (PLAZA 5.0)

Genes assigned to this bin (4):
LOC119353088 LOC119354973 LOC119364110 TRIDC2BG010610

Identifier: 2.3.4.1
Parent bin: Cellular respiration > tricarboxylic acid cycle > 2-oxoglutarate dehydrogenase complex
